MapMan bin: RNA processing > pre-mRNA splicing > spliceosome-associated non-snRNP factor activities > splicing factor (SCL28/30/33)
Species: Musa acuminata
Database: MapMan bin assignment (PLAZA 5.0)
Identifier: 16.2.6.2
Parent bin: RNA processing > pre-mRNA splicing > spliceosome-associated non-snRNP factor activities

Genes assigned to this bin (6):
Ma09_g22150, Ma05_g29840, Ma08_g00240, Ma08_g34640, Ma01_g10610, Ma04_g13580
